Protein modification > phosphorylation > CAMK protein kinase superfamily > SNF1-related protein kinase (SnRK3)
Beta vulgaris subsp. vulgaris, MapMan bin assignment (MapMan store resource 534)

Identifier: 18.4.5.3
Parent bin: Protein modification > phosphorylation > CAMK protein kinase superfamily

Genes assigned to this bin (17):
- bv1_002320_rzqd
- bv1_005170_piut
- bv2_029990_tjst
- bv2_036610_jxag
- bv2_037140_qyjg
- bv3_070340_kzap
- bv7_157470_urmk
- bv7_157500_hcry
- bv7_175690_geds
- bv7_175720_xxez
- bv8_180970_ioka
- bv8_180980_ezxd
- bv8_187980_dmti
- bv8_194320_yard
- bv8_198820_tmod
- bv9_207630_dcpg
- bv9_223070_htro
